# Protein biosynthesis > aminoacyl-tRNA synthetase activities > tryptophan-tRNA ligase

Organism: Chenopodium quinoa
Source: MapMan bin assignment (PLAZA 5.0)

Genes assigned to this bin (3):
- LOC110732637 (tryptophan--tRNA ligase, chloroplastic/mitochondrial-like)
- AUR62005286
- LOC110730094 (tryptophan--tRNA ligase, chloroplastic/mitochondrial-like)

Identifier: 17.2.20
Parent bin: Protein biosynthesis > aminoacyl-tRNA synthetase activities
